DTTP biosynthesis in Aquarana catesbeiana

Class: Pyrimidine metabolism. Proteins placed by automatic annotation (unreviewed entries).

Member: thymidylate synthase (EC 2.1.1.45). Genes: AB205_0038420 (A0A2G9SL86)
  dUMP + (6R)-5,10-methylene-5,6,7,8-tetrahydrofolate = 7,8-dihydrofolate + dTMP [RHEA:12104]
